tRNA charging in Fistulifera solaris
Subsystem of 16bestgem Fistulifera solaris, a genome-scale metabolic model of Fistulifera solaris. It holds 21 reactions and 146 genes.

reaction | equation | compartment | EC | gene rule | PMID
alanyl-tRNA synthetase | a tRNAAla + L-alanine + ATP => an L-alanyl-[tRNAAla] + diphosphate + AMP | cytosol | - | (FisN_15Lh294 and FisN_15Hh294) or (FisN_19Lh303 and FisN_19Hh303) or (FisN_4Lh231 and FisN_4Hh231) | -
arginyl-tRNA synthetase | a tRNAArg + L-arginine + ATP => an L-arginyl-[tRNAArg] + diphosphate + AMP | cytosol | - | (FisN_18Lh028 and FisN_18Hh028) or (FisN_9Lh246 and FisN_9Hh246) | -
asparaginyl-tRNA synthetase | tRNAAsn + L-asparagine + ATP => an L-asparaginyl-[tRNAAsn] + diphosphate + AMP | cytosol | - | (FisN_23Hh031 and FisN_23Lh031) or (FisN_14Lh082) or (FisN_23Hh031 and FisN_23Lh031 and FisN_14Lh082) or (FisN_4Lh231 and FisN_4Hh231) | -
aspartyl-tRNA synthetase | tRNAasp + L-aspartate + ATP => an L-aspartyl-[tRNAasp] + diphosphate + AMP | cytosol | - | (FisN_32Hh004 and FisN_32Lh004) or (FisN_23Hh058 and FisN_23Lh058) or (FisN_21Lh038 and FisN_21Hh038) or (FisN_32Hh004 and FisN_21Hh038 and FisN_21Lh038 and FisN_32Lh004) | -
cysteinyl-tRNA synthetase | a tRNACys + L-cysteine + ATP => an L-cysteinyl-[tRNACys] + diphosphate + AMP | cytosol | - | (FisN_15Hh022 and FisN_15Lh022) or (FisN_10Hh250 and FisN_10Lh250) or (FisN_5Lh202 and FisN_5Hh202) or (FisN_4Lh484 and FisN_4Hh484) or (FisN_15Hh204 and FisN_15Lh204) or (FisN_1Lh394 and FisN_1Hh394) or (FisN_2Lh511 and FisN_2Hh511) or (FisN_5Lh202 and FisN_5Hh202 and FisN_15Hh204 and FisN_15Lh204) | -
glutamyl-tRNA synthetase | a tRNAglu + L-glutamate + ATP => an L-glutamyl-[tRNAGlu] + diphosphate + AMP | cytosol | - | (FisN_16Lh092 and FisN_16Hh092) or (FisN_6Lh098 and FisN_6Hh098) or (FisN_22Lh114 and FisN_22Hh114) or (FisN_17Lh103 and FisN_17Hh103) or (FisN_5Lh202 and FisN_5Hh202) or (FisN_10Hh101 and FisN_10Lh101) or (FisN_31Lh045 and FisN_31Hh045) or (FisN_15Hh204 and FisN_15Lh204) or (FisN_4Hu105) or (FisN_5Lh202 and FisN_5Hh202 and FisN_15Hh204 and FisN_15Lh204) | -
glutaminyl-tRNA synthetase | a tRNAGln + L-glutamine + ATP => AMP + an L-glutaminyl-[tRNAGln] + diphosphate | cytosol | - | (FisN_10Hh250 and FisN_10Lh250) or (FisN_1Hh300 and FisN_1Lh300) or (FisN_5Lh202 and FisN_5Hh202) or (FisN_9Hh336 and FisN_9Lh336) or (FisN_22Lh114 and FisN_22Hh114) or (FisN_17Lh103 and FisN_17Hh103) or (FisN_5Lh202 and FisN_5Hh202 and FisN_15Hh204 and FisN_15Lh204) or (FisN_15Hh204 and FisN_15Lh204) or (FisN_1Lh394 and FisN_1Hh394) | -
glycyl-tRNA synthetase | a tRNAGly + glycine + ATP => a glycyl-[tRNAGly] + diphosphate + AMP | cytosol | - | (FisN_23Hh121 and FisN_23Lh121) or (FisN_22Hh262 and FisN_22Lh262) or (FisN_22Lh034 and FisN_22Hh034) or (FisN_8Lu115) | -
histidyl-tRNA synthetase | a tRNAHis + L-histidine + ATP => an L-histidyl-[tRNAHis] + diphosphate + AMP | cytosol | - | (FisN_1Hh455 and FisN_1Lh455 and FisN_16Lh063 and FisN_16Hh063) or (FisN_1Hh455 and FisN_1Lh455) or (FisN_16Lh063 and FisN_16Hh063) or (FisN_6Lh103 and FisN_6Hh103) | -
isoleucyl-tRNA synthetase | a tRNAIle + L-isoleucine + ATP => an L-isoleucyl-[tRNAIle] + diphosphate + AMP | cytosol | - | (FisN_22Hu099 and FisN_3Lu212) or (FisN_18Hh281 and FisN_18Lh281) or (FisN_1Hh300 and FisN_1Lh300) | -
leucyl-tRNA synthetase | a tRNALeu + L-leucine + ATP => an L-leucyl-[tRNALeu] + diphosphate + AMP | cytosol | - | (FisN_3Hh474 and FisN_3Lh474) or (FisN_1Hh300 and FisN_1Lh300) | -
lysyl-tRNA synthetase, class II | L-lysine + a tRNALys + ATP => an L-lysyl-[tRNALys] + diphosphate + AMP | cytosol | - | (FisN_4Lh484 and FisN_4Hh484) or (FisN_6Lh166 and FisN_6Hh166) or (FisN_23Hh241 and FisN_23Lh241) or (FisN_1Hh522 and FisN_1Lh522) | -
methionyl-tRNA synthetase | elongator tRNAMet + ATP + L-methionine => an L-methionyl-[elongator tRNAMet] + diphosphate + AMP | cytosol | - | (FisN_4Lh083 and FisN_4Hh083) or (FisN_18Hh286 and FisN_18Lh286) or (FisN_12Hu180) or (FisN_22Hu024) or (FisN_13Hh207 and FisN_13Lh207) or (FisN_3Hh098 and FisN_3Lh098) or (FisN_24Hh124 and FisN_24Lh124) | -
phenylalanyl-tRNA synthetase beta chain | a tRNAPhe + L-phenylalanine + ATP => an L-phenylalanyl-[tRNAPhe] + diphosphate + AMP | cytosol | - | (FisN_2Lh191 and FisN_2Hh191) or (FisN_UnNu016 and FisN_4Lu511) or (FisN_26Hh091 and FisN_26Lh091) or (FisN_12Hh218 and FisN_12Lh218) or (FisN_6Lh365 and FisN_6Hh365) | -
prolyl-tRNA synthetase | a tRNAPro + L-proline + ATP => an L-prolyl-[tRNAPro] + diphosphate + AMP | cytosol | - | (FisN_6Lh098 and FisN_6Hh098) or (FisN_34Hh039 and FisN_34Lh039) or (FisN_13Hh207 and FisN_13Lh207) or (FisN_16Lh092 and FisN_16Hh092) or (FisN_10Hh101 and FisN_10Lh101) or (FisN_22Lh114 and FisN_22Hh114) or (FisN_31Lh045 and FisN_31Hh045) or (FisN_4Hu105) | -
methionyl-tRNA synthetase | initiator tRNAMet + L-methionine + ATP => an L-methionyl-[initiator tRNAMet] + diphosphate + AMP | cytosol | - | (FisN_22Hu024) or (FisN_12Hu180) or (FisN_18Hh286 and FisN_18Lh286) or (FisN_4Lh083 and FisN_4Hh083) or (FisN_13Hh207 and FisN_13Lh207) or (FisN_3Hh098 and FisN_3Lh098) or (FisN_24Hh124 and FisN_24Lh124) | -
seryl-tRNA synthetase | a tRNAser + L-serine + ATP => an L-seryl-[tRNAser] + diphosphate + AMP | cytosol | - | (FisN_24Hu255 and FisN_27Lu007) or (FisN_4Lh484 and FisN_4Hh484) or (FisN_22Lh114 and FisN_22Hh114) | -
threonyl-tRNA synthetase | a tRNAThr + L-threonine + ATP => an L-threonyl-[tRNAThr] + diphosphate + AMP | cytosol | - | (FisN_4Lh484 and FisN_4Hh484) or (FisN_8Lh022 and FisN_8Hh022) or (FisN_2HuN10) or (FisN_39Lh015 and FisN_39Hh015) or (FisN_4Hh179 and FisN_4Lh179) or (FisN_6Lh306 and FisN_6Hh306) or (FisN_26Hh079 and FisN_26Lh079) or (FisN_2Hh508 and FisN_2Lh508) or (FisN_2Hh508 and FisN_2HuN10 and FisN_2Lh508) or (FisN_20Hh162 and FisN_20Lh162) | -
tryptophanyl-tRNA synthetase | L-tryptophan + a tRNATrp + ATP => AMP + diphosphate + an L-tryptophanyl-[tRNATrp] | cytosol | - | (FisN_15Lh316 and FisN_15Hh316) or (FisN_1Hh284 and FisN_1Lh284) or (FisN_13Hh034 and FisN_13Lh034) | -
tyrosyl-tRNA synthetase | a tRNATyr + L-tyrosine + ATP => an L-tyrosyl-[tRNATyr] + diphosphate + AMP | cytosol | - | (FisN_6Lh134 and FisN_6Hh134) or (FisN_5Hh059 and FisN_5Lh059) or (FisN_20Lh240 and FisN_20Hh240) or (FisN_3Hh098 and FisN_3Lh098) or (FisN_4Lh484 and FisN_4Hh484) or (FisN_4Lh083 and FisN_4Hh083) or (FisN_3Hh098 and FisN_3Lh098 and FisN_35Lh041 and FisN_35Hh041) | -
valyl-tRNA synthetase | a tRNAVal + L-valine + ATP => an L-valyl-[tRNAVal] + diphosphate + AMP | cytosol | - | (FisN_29Lh048 and FisN_29Hh048) or (FisN_1Hh410 and FisN_1Lh410) or (FisN_4Lh231 and FisN_4Hh231) or (FisN_1Hh300 and FisN_1Lh300) or (FisN_11Lh221 and FisN_11Hh221) or (FisN_24Hh143 and FisN_24Lh143) or (FisN_4Lh484 and FisN_4Hh484) or (FisN_11Lh214 and FisN_3Hh316 and FisN_3Lh316 and FisN_11Hh214) or (FisN_5Hh059 and FisN_5Lh059) or (FisN_5Lh287 and FisN_5Hh287) or (FisN_15Lh147 and FisN_15Hh147) | -

Genes: FisN_15Lh294, FisN_15Hh294, FisN_19Lh303, FisN_19Hh303, FisN_4Lh231, FisN_4Hh231, FisN_18Lh028, FisN_18Hh028, FisN_9Lh246, FisN_9Hh246, FisN_23Hh031, FisN_23Lh031, FisN_14Lh082, FisN_32Hh004, FisN_32Lh004, FisN_23Hh058, FisN_23Lh058, FisN_21Lh038, FisN_21Hh038, FisN_15Hh022, FisN_15Lh022, FisN_10Hh250, FisN_10Lh250, FisN_5Lh202, FisN_5Hh202, FisN_4Lh484, FisN_4Hh484, FisN_15Hh204, FisN_15Lh204, FisN_1Lh394, FisN_1Hh394, FisN_2Lh511, FisN_2Hh511, FisN_16Lh092, FisN_16Hh092, FisN_6Lh098, FisN_6Hh098, FisN_22Lh114, FisN_22Hh114, FisN_17Lh103, FisN_17Hh103, FisN_10Hh101, FisN_10Lh101, FisN_31Lh045, FisN_31Hh045, FisN_4Hu105, FisN_1Hh300, FisN_1Lh300, FisN_9Hh336, FisN_9Lh336, FisN_23Hh121, FisN_23Lh121, FisN_22Hh262, FisN_22Lh262, FisN_22Lh034, FisN_22Hh034, FisN_8Lu115, FisN_1Hh455, FisN_1Lh455, FisN_16Lh063, FisN_16Hh063, FisN_6Lh103, FisN_6Hh103, FisN_22Hu099, FisN_3Lu212, FisN_18Hh281, FisN_18Lh281, FisN_3Hh474, FisN_3Lh474, FisN_6Lh166, FisN_6Hh166, FisN_23Hh241, FisN_23Lh241, FisN_1Hh522, FisN_1Lh522, FisN_4Lh083, FisN_4Hh083, FisN_18Hh286, FisN_18Lh286, FisN_12Hu180, FisN_22Hu024, FisN_13Hh207, FisN_13Lh207, FisN_3Hh098, FisN_3Lh098, FisN_24Hh124, FisN_24Lh124, FisN_2Lh191, FisN_2Hh191, FisN_UnNu016, FisN_4Lu511, FisN_26Hh091, FisN_26Lh091, FisN_12Hh218, FisN_12Lh218, FisN_6Lh365, FisN_6Hh365, FisN_34Hh039, FisN_34Lh039, FisN_24Hu255, FisN_27Lu007, FisN_8Lh022, FisN_8Hh022, FisN_2HuN10, FisN_39Lh015, FisN_39Hh015, FisN_4Hh179, FisN_4Lh179, FisN_6Lh306, FisN_6Hh306, FisN_26Hh079, FisN_26Lh079, FisN_2Hh508, FisN_2Lh508, FisN_20Hh162, FisN_20Lh162, FisN_15Lh316, FisN_15Hh316, FisN_1Hh284, FisN_1Lh284, FisN_13Hh034, FisN_13Lh034, FisN_6Lh134, FisN_6Hh134, FisN_5Hh059, FisN_5Lh059, FisN_20Lh240, FisN_20Hh240, FisN_35Lh041, FisN_35Hh041, FisN_29Lh048, FisN_29Hh048, FisN_1Hh410, FisN_1Lh410, FisN_11Lh221, FisN_11Hh221, FisN_24Hh143, FisN_24Lh143, FisN_11Lh214, FisN_3Hh316, FisN_3Lh316, FisN_11Hh214, FisN_5Lh287, FisN_5Hh287, FisN_15Lh147, FisN_15Hh147